Glycine, serine, alanine, and threonine metabolism in Bacteroides ovatus ERR2221136
Subsystem of AGORA2 Bacteroides ovatus ERR2221136, a genome-scale metabolic model of Bacteroides ovatus ERR2221136, version 2.01. It holds 20 reactions and 19 genes.

1. aspartate kinase, irreversible
   L-aspartate + ATP → 4-Phospho-L-aspartate + ADP  (cytosol)
   Genes: ERR2221136.contigs.RAST.CDS.1629 or ERR2221136.contigs.RAST.CDS.3919 or ERR2221136.contigs.RAST.CDS.207

2. aspartate-semialdehyde dehydrogenase, EC 1.2.1.11
   L-Aspartate 4-semialdehyde + NADP+ + phosphate ⇌ 4-Phospho-L-aspartate + H+ + NADPH  (cytosol)
   Genes: ERR2221136.contigs.RAST.CDS.4892

3. Choline sulfate sulfohydrolase, EC 3.1.6.6
   Choline sulfate + H2O → Choline + H+ + sulfate  (cytosol)
   Genes: ERR2221136.contigs.RAST.CDS.1485

4. glycerate dehydrogenase, EC 1.1.1.29
   H+ + 3-hydroxypyruvate + NADH ⇌ D-glycerate + NAD+  (cytosol)
   Genes: ERR2221136.contigs.RAST.CDS.511

5. Glycerate dehydrogenase (NADP), EC 1.1.1.79, 1.1.1.81
   H+ + 3-hydroxypyruvate + NADPH ⇌ D-glycerate + NADP+  (cytosol)
   Genes: ERR2221136.contigs.RAST.CDS.511

6. homoserine dehydrogenase (NADH), EC 1.1.1.3
   L-homoserine + NAD+ ⇌ L-Aspartate 4-semialdehyde + H+ + NADH  (cytosol)
   Genes: ERR2221136.contigs.RAST.CDS.207

7. homoserine dehydrogenase (NADPH), EC 1.1.1.3
   L-homoserine + NADP+ ⇌ L-Aspartate 4-semialdehyde + H+ + NADPH  (cytosol)
   Genes: ERR2221136.contigs.RAST.CDS.207

8. homoserine kinase, EC 2.7.1.39
   ATP + L-homoserine → ADP + H+ + O-phosphonato-L-homoserine(2-)  (cytosol)

9. Threonine Synthase, EC 4.2.3.1
   H2O + O-phosphonato-L-homoserine(2-) → phosphate + L-threonine  (cytosol)
   Genes: ERR2221136.contigs.RAST.CDS.205

10. Threonine aldolase
   L-threonine → Acetaldehyde + Glycine  (cytosol)
   Genes: ERR2221136.contigs.RAST.CDS.3424

11. glycine-cleavage complex, EC 1.4.4.2
   Glycine + H+ + Lipoylprotein → S-Aminomethyldihydrolipoylprotein + CO2  (cytosol)
   Genes: ERR2221136.contigs.RAST.CDS.782

12. glycine cleavage complex, EC 2.1.2.10
   S-Aminomethyldihydrolipoylprotein + 5,6,7,8-Tetrahydrofolate → Dihydrolipolprotein + 5,10-Methylenetetrahydrofolate + Ammonium  (cytosol)
   Genes: ERR2221136.contigs.RAST.CDS.1218 and ERR2221136.contigs.RAST.CDS.1678

13. glycine-cleavage complex, EC 1.8.1.4
   Dihydrolipolprotein + NAD+ → H+ + Lipoylprotein + NADH  (cytosol)
   Genes: ERR2221136.contigs.RAST.CDS.482 or (ERR2221136.contigs.RAST.CDS.1678 and ERR2221136.contigs.RAST.CDS.782) or (unknown gene and ERR2221136.contigs.RAST.CDS.1678 and unknown gene)

14. Glycine Hydroxymethyltransferase, Reversible, EC 2.1.2.1
   L-serine + 5,6,7,8-Tetrahydrofolate ⇌ Glycine + H2O + 5,10-Methylenetetrahydrofolate  (cytosol)
   Genes: ERR2221136.contigs.RAST.CDS.950

15. glycine C-acetyltransferase, EC 2.3.1.29
   Acetyl-CoA + Glycine ⇌ L-2-amino-3-oxobutanoic acid + CoA  (cytosol)
   Genes: ERR2221136.contigs.RAST.CDS.3924

16. L-threonine dehydrogenase, EC 1.1.1.103
   NAD+ + L-threonine → L-2-amino-3-oxobutanoic acid + H+ + NADH  (cytosol)
   Genes: ERR2221136.contigs.RAST.CDS.3925

17. L-Threonine Deaminase, EC 4.3.1.19
   L-threonine → 2-Oxobutanoate + Ammonium  (cytosol)

18. 3-Phospho-D-glycerateNAD+ 2-oxidoreductase, EC 1.1.1.95
   3-Phospho-D-glycerate + NAD+ ⇌ 3-phosphonatooxypyruvate(3-) + H+ + NADH  (cytosol)
   Genes: ERR2221136.contigs.RAST.CDS.775 or ERR2221136.contigs.RAST.CDS.721

19. Phosphoserine Transaminase, EC 2.6.1.52
   3-phosphonatooxypyruvate(3-) + L-glutamate → 2-Oxoglutarate + O-Phospho-L-serine  (cytosol)
   Genes: ERR2221136.contigs.RAST.CDS.774

20. Phosphoserine Phosphatase (L-Serine), EC 3.1.3.3
   H2O + O-Phospho-L-serine → phosphate + L-serine  (cytosol)
   Genes: ERR2221136.contigs.RAST.CDS.2111